D-alanine biosynthesis in Vibrio albus

Class: Amino-acid biosynthesis. Proteins placed by automatic annotation (unreviewed entries).

Sub-pathway: D-alanine from L-alanine
Step 1 of 1: alanine racemase (EC 5.1.1.1). Genes: alr (DI392_10975, A0A2U3B9A0)
  L-alanine = D-alanine [RHEA:20249]
